# Aminoacyl-tRNA biosynthesis - Tateyamaria omphalii
KEGG pathway tom00970
Organism: Tateyamaria omphalii (Prokaryotes > Bacteria > Alphaproteobacteria > Tateyamaria)
Projected from a reference pathway through KEGG orthologs, so not all of it need apply to this organism.
Class: Genetic Information Processing > Translation

Reactions
L-Tyrosine => L-Tyrosyl-tRNA(Tyr). ATP + L-Tyrosine + tRNA(Tyr) <=> AMP + Diphosphate + L-Tyrosyl-tRNA(Tyr) (R02918, EC 6.1.1.1). Catalysed by tyrosyl-tRNA synthetase: BWR18_06195.
L-Alanine => L-Alanyl-tRNA. ATP + L-Alanine + tRNA(Ala) <=> AMP + Diphosphate + L-Alanyl-tRNA (R03038, EC 6.1.1.7). Catalysed by alanyl-tRNA synthetase: BWR18_07500.
L-Arginine => L-Arginyl-tRNA(Arg). ATP + L-Arginine + tRNA(Arg) <=> AMP + Diphosphate + L-Arginyl-tRNA(Arg) (R03646, EC 6.1.1.19). Catalysed by arginyl-tRNA synthetase: BWR18_08120.
L-Asparaginyl-tRNA(Asn) => L-Aspartyl-tRNA(Asn). L-Asparaginyl-tRNA(Asn) + L-Glutamate + Orthophosphate + ADP <=> L-Aspartyl-tRNA(Asn) + L-Glutamine + ATP + H2O (R04212, EC 6.3.5.6). Catalysed by aspartyl-tRNA(Asn)/glutamyl-tRNA(Gln) amidotransferase subunit A: BWR18_17840, gatA (BWR18_03960); aspartyl-tRNA(Asn)/glutamyl-tRNA(Gln) amidotransferase subunit B: gatB (BWR18_09090); aspartyl-tRNA(Asn)/glutamyl-tRNA(Gln) amidotransferase subunit C: BWR18_03955.
L-Cysteine => L-Cysteinyl-tRNA(Cys). ATP + L-Cysteine + tRNA(Cys) <=> AMP + Diphosphate + L-Cysteinyl-tRNA(Cys) (R03650, EC 6.1.1.16). Catalysed by cysteinyl-tRNA synthetase: BWR18_08195.
Glutaminyl-tRNA => L-Glutamyl-tRNA(Gln). Glutaminyl-tRNA + L-Glutamate + Orthophosphate + ADP <=> L-Glutamyl-tRNA(Gln) + L-Glutamine + ATP + H2O (R03905, EC 6.3.5.7). Catalysed by aspartyl-tRNA(Asn)/glutamyl-tRNA(Gln) amidotransferase subunit A: BWR18_17840, gatA; aspartyl-tRNA(Asn)/glutamyl-tRNA(Gln) amidotransferase subunit B: gatB; aspartyl-tRNA(Asn)/glutamyl-tRNA(Gln) amidotransferase subunit C: BWR18_03955.
Glycine => Glycyl-tRNA(Gly). ATP + Glycine + tRNA(Gly) <=> AMP + Diphosphate + Glycyl-tRNA(Gly) (R03654, EC 6.1.1.14). Catalysed by glycyl-tRNA synthetase alpha chain: BWR18_04920; glycyl-tRNA synthetase beta chain: BWR18_04935.
L-Histidine => L-Histidyl-tRNA(His). ATP + L-Histidine + tRNA(His) <=> AMP + Diphosphate + L-Histidyl-tRNA(His) (R03655, EC 6.1.1.21). Catalysed by histidyl-tRNA synthetase: BWR18_12710.
L-Isoleucine => L-Isoleucyl-tRNA(Ile). ATP + L-Isoleucine + tRNA(Ile) <=> AMP + Diphosphate + L-Isoleucyl-tRNA(Ile) (R03656, EC 6.1.1.5). Catalysed by isoleucyl-tRNA synthetase: BWR18_10840.
L-Leucine => L-Leucyl-tRNA. ATP + L-Leucine + tRNA(Leu) <=> AMP + Diphosphate + L-Leucyl-tRNA (R03657, EC 6.1.1.4). Catalysed by leucyl-tRNA synthetase: BWR18_15755.
L-Lysine => L-Lysyl-tRNA. ATP + L-Lysine + tRNA(Lys) <=> AMP + Diphosphate + L-Lysyl-tRNA (R03658, EC 6.1.1.6). Catalysed by lysyl-tRNA synthetase, class I: BWR18_19190.
L-Methionine => L-Methionyl-tRNA. ATP + L-Methionine + tRNA(Met) <=> AMP + Diphosphate + L-Methionyl-tRNA (R03659, EC 6.1.1.10). Catalysed by methionyl-tRNA synthetase: BWR18_09765.
L-Methionyl-tRNA + 10-Formyltetrahydrofolate <=> Tetrahydrofolate + N-Formylmethionyl-tRNA (R03940, EC 2.1.2.9). Catalysed by methionyl-tRNA formyltransferase: BWR18_13730.
L-Phenylalanine => L-Phenylalanyl-tRNA(Phe). ATP + L-Phenylalanine + tRNA(Phe) <=> AMP + Diphosphate + L-Phenylalanyl-tRNA(Phe) (R03660, EC 6.1.1.20). Catalysed by phenylalanyl-tRNA synthetase alpha chain: BWR18_14445; phenylalanyl-tRNA synthetase beta chain: BWR18_14430.
L-Proline => L-Prolyl-tRNA(Pro). ATP + L-Proline + tRNA(Pro) <=> AMP + Diphosphate + L-Prolyl-tRNA(Pro) (R03661, EC 6.1.1.15). Catalysed by prolyl-tRNA synthetase: BWR18_04290.
L-Serine => L-Seryl-tRNA(Ser). ATP + L-Serine + tRNA(Ser) <=> AMP + Diphosphate + L-Seryl-tRNA(Ser) (R03662, EC 6.1.1.11). Catalysed by seryl-tRNA synthetase: BWR18_02110.
L-Threonine => L-Threonyl-tRNA(Thr). ATP + L-Threonine + tRNA(Thr) <=> AMP + Diphosphate + L-Threonyl-tRNA(Thr) (R03663, EC 6.1.1.3). Catalysed by threonyl-tRNA synthetase: BWR18_04490.
L-Tryptophan => L-Tryptophanyl-tRNA(Trp). ATP + L-Tryptophan + tRNA(Trp) <=> AMP + Diphosphate + L-Tryptophanyl-tRNA(Trp) (R03664, EC 6.1.1.2). Catalysed by tryptophanyl-tRNA synthetase: BWR18_18795.
L-Valine => L-Valyl-tRNA(Val). ATP + L-Valine + tRNA(Val) <=> AMP + Diphosphate + L-Valyl-tRNA(Val) (R03665, EC 6.1.1.9). Catalysed by valyl-tRNA synthetase: BWR18_09865.
L-Aspartate => L-Aspartyl-tRNA(Asp). tRNA(Asp) + L-Aspartate + ATP <=> L-Aspartyl-tRNA(Asp) + Diphosphate + AMP (R05577, EC 6.1.1.12). Catalysed by aspartyl-tRNA synthetase: BWR18_18640.
L-Glutamate => L-Glutamyl-tRNA(Glu). tRNA(Glu) + L-Glutamate + ATP <=> L-Glutamyl-tRNA(Glu) + Diphosphate + AMP (R05578, EC 6.1.1.17). Catalysed by glutamyl-tRNA synthetase: BWR18_19030, BWR18_08330.
L-Serine => L-Seryl-tRNA(Sec). ATP + L-Serine + tRNA(Sec) <=> AMP + Diphosphate + L-Seryl-tRNA(Sec) (R08218, EC 6.1.1.11). Catalysed by seryl-tRNA synthetase: BWR18_02110.

Other genes on the map
BWR18_18475: tRNA-Ala [K14218]
BWR18_14595: tRNA-Ala [K14218]
BWR18_00030: tRNA-Arg [K14219]
BWR18_15445: tRNA-Arg [K14219]
BWR18_12875: tRNA-Arg [K14219]
BWR18_07385: tRNA-Arg [K14219]
BWR18_06545: tRNA-Asn [K14220]
BWR18_05740: tRNA-Asp [K14221]
BWR18_05745: tRNA-Asp [K14221]
BWR18_09950: tRNA-Cys [K14222]
BWR18_12865: tRNA-Gln [K14223]
BWR18_09645: tRNA-Glu [K14224]
BWR18_09345: tRNA-Gly [K14225]
BWR18_07545: tRNA-Gly [K14225]
BWR18_03810: tRNA-Gly [K14225]
BWR18_09585: tRNA-His [K14226]
BWR18_18470: tRNA-Ile [K14227]
BWR18_05995: tRNA-Leu [K14228]
BWR18_02280: tRNA-Leu [K14228]
BWR18_05075: tRNA-Leu [K14228]
BWR18_17215: tRNA-Leu [K14228]
BWR18_16030: tRNA-Lys [K14229]
BWR18_06565: tRNA-Met [K14230]
BWR18_14160: tRNA-Met [K14230]
BWR18_18505: tRNA-Met [K14230]
BWR18_01455: tRNA-Phe [K14231]
BWR18_15280: tRNA-Pro [K14232]
BWR18_08240: tRNA-Pro [K14232]
BWR18_08080: tRNA-Pro [K14232]
BWR18_02325: tRNA-Ser [K14233]
BWR18_03615: tRNA-Ser [K14233]
BWR18_06860: tRNA-Ser [K14233]
BWR18_07265: tRNA-Ser [K14233]
BWR18_02975: tRNA-Thr [K14234]
BWR18_00325: tRNA-Thr [K14234]
BWR18_02585: tRNA-Thr [K14234]
BWR18_13430: tRNA-Trp [K14235]
BWR18_05705: tRNA-Val [K14237]
BWR18_18400: tRNA-Val [K14237]
BWR18_05715: tRNA-Val [K14237]
